Organism: Panicum hallii
Source: MapMan bin assignment (PLAZA 5.0)

Genes assigned to this bin (1):
- Pahal.9G523500

MapMan bin: Cell cycle organisation > mitosis and meiosis > sister chromatid separation > spindle assembly checkpoint machinery > checkpoint protein (RAD17)
Identifier: 13.3.4.5.8
Parent bin: Cell cycle organisation > mitosis and meiosis > sister chromatid separation > spindle assembly checkpoint machinery
